# Protein translocation > chloroplast > thylakoid membrane SRP insertion system > stromal sorting factor (STIC2)

Organism: Ceratophyllum demersum
Source: MapMan bin assignment (PLAZA 5.0)

Genes assigned to this bin (2):
- CDE02G1701
- CDE05G2988

Identifier: 23.1.7.2
Parent bin: Protein translocation > chloroplast > thylakoid membrane SRP insertion system
